EMBL GEMs Rhizobium favelukesii LPU83: Carbohydrates and related molecules
Organism: Rhizobium favelukesii LPU83
10 reactions and 6 genes.
The model file names no subsystems; reactions are grouped by the subsystem or pathway that their identifiers have in BiGG, VMH, KEGG or MetaCyc, so a group may be only a fragment of its pathway.

- H2O + NAD+ + Propanal => 2 H+ + NADH + Propionate (n-C3:0) in the cytosol. Aldehyde dehydrogenase  propanal  NAD, encoded by WP_024318191.1.
- H2O + NAD+ + Aminoacetaldehyde => Glycine + H+ + NADH in the cytosol. Aldehyde dehydrogenase  aminoacetaldehyde  NAD, encoded by WP_024318191.1.
- H2O + NAD+ + Hexanal => 2 H+ + Hexanoate (n-C6:0) + NADH in the cytosol. Aldehyde dehydrogenase  hexanal  NAD (EC 1.2.1.3, 1.2.1.36, 1.2.1.48), encoded by WP_024318191.1.
- D Galactarate => H2O + 5 Dehydro 4 deoxy D glucarate in the cytosol. Galactarate dehydratase (EC 4.2.1.42), encoded by WP_037070171.1.
- 5 Dehydro 4 deoxy D glucarate => Pyruvate + 2 Hydroxy 3 oxopropanoate in the cytosol. 5 dehydro 4 deoxyglucarate aldolase (EC 4.1.2.20), no gene assigned.
- (R)-Glycerate + NAD+ <=> H+ + NADH + 2 Hydroxy 3 oxopropanoate in the cytosol. 2 hydroxy 3 oxopropionate reductase  NAD (EC 1.1.1, 1.1.1.60), encoded by WP_024312840.1.
- 3 H2O + Alpha L Arabinan => 3 L-Arabinose in the extracellular space. Alpha N arabinofuranosidase, encoded by WP_024314613.1.
- 2-Methylcitrate <=> Methylisocitrate in the cytosol. Methyl cis aconitase, no gene assigned.
- 2 H2O + Dextrin => 2 D-Glucose in the cytosol. Maltodextrin glucosidase  dextrin, encoded by WP_024312986.1.
- H+ + L-tartrate => CO2 + (R)-Glycerate in the cytosol. Tartrate decarboxylase (EC 4.1.1.73), encoded by WP_024315487.1.

Genes: WP_024318191.1, WP_037070171.1, WP_024312840.1, WP_024314613.1, WP_024312986.1, WP_024315487.1